Photosynthesis > photophosphorylation > linear electron flow > ferredoxin-NADP reductase (FNR) activity > FNR membrane-tethering > FNR-interacting protein (TIC62)
Beta vulgaris, MapMan bin assignment (PLAZA 5.0)

Identifier: 1.1.5.2.2.2
Parent bin: Photosynthesis > photophosphorylation > linear electron flow > ferredoxin-NADP reductase (FNR) activity > FNR membrane-tethering

Genes assigned to this bin (1):
- EL10Ac9g21765
